A KEGG organism pathway
Organism: Amaranthus tricolor (tampala) (Eukaryotes > Plants > Eudicots > Amaranth family)
Projected from a reference pathway through KEGG orthologs, so not all of it need apply to this organism.

[Reactions]
GDP-L-fucose + [Protein]-L-serine <=> GDP + G13052 (R09295, EC 2.4.1.221). Catalysed by peptide-O-fucosyltransferase: 130813820.
UDP-N-acetyl-D-glucosamine + [Protein]-L-serine <=> UDP + G12573 (R09304, EC 2.4.1.255). Catalysed by protein O-GlcNAc transferase: 130826024, 130799173.

[Other genes on the map]
130797693: peptidyl serine alpha-galactosyltransferase-like [K20781; EC 2.4.1.-]
130801493: peptidyl serine alpha-galactosyltransferase-like isoform X1 [K20781; EC 2.4.1.-]
130796726: hydroxyproline O-arabinosyltransferase NOD3-like isoform X1 [K20782; EC 2.4.2.58]
130800654: hydroxyproline O-arabinosyltransferase 3 [K20782; EC 2.4.2.58]
130802790: hydroxyproline O-arabinosyltransferase 1-like [K20782; EC 2.4.2.58]
130804054: hydroxyproline O-arabinosyltransferase 1-like [K20782; EC 2.4.2.58]
130796944: arabinosyltransferase RRA3-like [K20783; EC 2.4.2.-]
130817858: arabinosyltransferase RRA2-like [K20783; EC 2.4.2.-]
130804712: arabinosyltransferase XEG113 [K20784; EC 2.4.2.-]

The pathway described above: Other types of O-glycan biosynthesis - Amaranthus tricolor (tampala)
KEGG pathway atri00514
Class: Metabolism > Glycan biosynthesis and metabolism
